Solute transport > carrier-mediated transport > IT superfamily > DASS family
Chenopodium quinoa, MapMan bin assignment (PLAZA 5.0)

Identifier: 24.2.7.1
Parent bin: Solute transport > carrier-mediated transport > IT superfamily
Child terms with annotated genes: Solute transport > carrier-mediated transport > IT superfamily > DASS family > di-/tricarboxylate transporter (TDT) (2); Solute transport > carrier-mediated transport > IT superfamily > DASS family > dicarboxylate:malate antiporter (DIT) (6)

Solute transport > carrier-mediated transport > IT superfamily > DASS family > di-/tricarboxylate transporter (TDT) (2):
AUR62012806 AUR62021848

Solute transport > carrier-mediated transport > IT superfamily > DASS family > dicarboxylate:malate antiporter (DIT) (6):
AUR62000117, AUR62010163, AUR62010164, AUR62013164, AUR62019297, LOC110681752
